Pathway: Arginine biosynthesis - Metallosphaera hakonensis JCM 8857 = DSM 7519
KEGG pathway mhk00220
Organism: Metallosphaera hakonensis JCM 8857 = DSM 7519 (Prokaryotes > Archaea > Thermoproteota > Metallosphaera)
The steps and any description are KEGG's general ones. This genome's genes are matched to them by orthology.
Class: Metabolism > Amino acid metabolism

Ornithine biosynthesis, mediated by LysW, glutamate => ornithine (module M00763, complete in this genome)
1) L-Glutamate => LysW-L-glutamate. L-Glutamate + alpha-Aminoadipate carrier protein LysW + ATP <=> LysW-L-glutamate + ADP + Orthophosphate (R10929, EC 6.3.2.60). Catalysed by glutamate---[amino group carrier protein] ligase: lysX (DFR87_08550).
2) LysW-L-glutamate => LysW-L-glutamyl 5-phosphate. LysW-L-glutamate + ATP <=> LysW-L-glutamyl 5-phosphate + ADP (R10930, EC 2.7.2.19). Catalysed by [amino group carrier protein]-L-2-aminoadipate/L-glutamate 6-kinase: DFR87_05985.
3) LysW-L-glutamyl 5-phosphate => LysW-L-glutamate 5-semialdehyde. LysW-L-glutamyl 5-phosphate + NADPH + H+ <=> LysW-L-glutamate 5-semialdehyde + NADP+ + Orthophosphate (R10931, EC 1.2.1.106). Catalysed by [amino group carrier protein]-6-phospho-L-2-aminoadipate/5-phospho-L-glutamate reductase: DFR87_05990.
4) LysW-L-glutamate 5-semialdehyde => LysW-L-ornithine. LysW-L-glutamate 5-semialdehyde + L-Glutamate <=> LysW-L-ornithine + 2-Oxoglutarate (R10932, EC 2.6.1.-). Catalysed by [amino-group carrier protein]-gamma-(L-lysyl/L-ornithyl)-L-glutamate aminotransferase: DFR87_05965.
5) LysW-L-ornithine => L-Ornithine. LysW-L-ornithine + H2O <=> L-Ornithine + alpha-Aminoadipate carrier protein LysW (R10933, EC 3.5.1.132). Catalysed by [amino group carrier protein]-lysine/ornithine hydrolase: DFR87_05960.

Arginine biosynthesis, ornithine => arginine (module M00844, complete in this genome)
1) Carbamoyl phosphate + L-Ornithine => L-Citrulline. Carbamoyl phosphate + L-Ornithine <=> Orthophosphate + L-Citrulline (R01398, EC 2.1.3.3). Catalysed by ornithine carbamoyltransferase: argF (DFR87_10155).
2) L-Citrulline + L-Aspartate => N-(L-Arginino)succinate. ATP + L-Citrulline + L-Aspartate <=> AMP + Diphosphate + N-(L-Arginino)succinate (R01954, EC 6.3.4.5). Catalysed by argininosuccinate synthase: DFR87_08570.
3) N-(L-Arginino)succinate => L-Arginine + Fumarate. N-(L-Arginino)succinate <=> Fumarate + L-Arginine (R01086, EC 4.3.2.1). Catalysed by argininosuccinate lyase: argH (DFR87_08565).

Ornithine-ammonia cycle (module M00978, partly present)
1) Ammonia => L-Glutamine. ATP + L-Glutamate + Ammonia <=> ADP + Orthophosphate + L-Glutamine (R00253, EC 6.3.1.2). Catalysed by glutamine synthetase: DFR87_03805, glnA (DFR87_10645).
2) L-Glutamine => Carbamoyl phosphate. 2 ATP + L-Glutamine + HCO3- + H2O <=> 2 ADP + Orthophosphate + L-Glutamate + Carbamoyl phosphate (R00575, EC 6.3.5.5). Catalysed by carbamoyl-phosphate synthase large subunit: carB (DFR87_08555); carbamoyl-phosphate synthase small subunit: carA (DFR87_08560).
3) Carbamoyl phosphate => L-Citrulline. Reaction R01398 (argF), as in step 1 of module M00844.
4) L-Citrulline => N-(L-Arginino)succinate. Reaction R01954 (DFR87_08570), as in step 2 of module M00844.
5) N-(L-Arginino)succinate => L-Arginine. Reaction R01086 (argH), as in step 3 of module M00844.
6) L-Arginine => CO2 + Ammonia. Reaction R13308. No gene is listed for this step.

Further reactions
  L-Glutamate <=> Ammonia. L-Glutamate + NAD+ + H2O <=> 2-Oxoglutarate + Ammonia + NADH + H+ (R00243, EC 1.4.1.3). Catalysed by glutamate dehydrogenase (NAD(P)+): DFR87_08115.
  L-Glutamate <=> Ammonia. L-Glutamate + NADP+ + H2O <=> 2-Oxoglutarate + Ammonia + NADPH + H+ (R00248, EC 1.4.1.3). Catalysed by glutamate dehydrogenase (NAD(P)+): DFR87_08115.
  L-Arginine <=> L-Citrulline. L-Arginine + H2O <=> L-Citrulline + Ammonia (R00552, EC 3.5.3.6). Catalysed by arginine deiminase: DFR87_00430.
  L-Glutamine => Ammonia. L-Glutamine + H2O <=> L-Glutamate + Ammonia (R00256, EC 3.5.1.2, 6.3.5.5). Catalysed by carbamoyl-phosphate synthase large subunit: carB; carbamoyl-phosphate synthase small subunit: carA; phosphoribosylformylglycinamidine synthase subunit PurQ / glutaminase: purQ (DFR87_08610).
  Urea => Ammonia + HCO3-. Urea + 2 H2O <=> HCO3- + 2 Ammonia (R13420, EC 3.5.1.5). Catalysed by urease subunit alpha: ureC (DFR87_00505); urease subunit gamma/beta: DFR87_00510.
  2-Oxoglutarate => L-Glutamate. L-Aspartate + 2-Oxoglutarate <=> Oxaloacetate + L-Glutamate (R00355, EC 2.6.1.1). Catalysed by aspartate aminotransferase: DFR87_10255.

Other genes on the map
  DFR87_05975: sulfonate ABC transporter [K05826]

Modules complete in this genome
  Ornithine biosynthesis, mediated by LysW, glutamate => ornithine (M00763)
  Arginine biosynthesis, ornithine => arginine (M00844)
